4-aminobutanoate degradation in Kryptolebias marmoratus

Class: Amino-acid degradation. Proteins placed by automatic annotation (unreviewed entries).

Member: succinate-semialdehyde dehydrogenase (NAD(+)) (EC 1.2.1.24); succinate-semialdehyde dehydrogenase [NAD(P)(+)] (EC 1.2.1.16). Genes: ENSKMAG00000016713.1 (A0A3Q3GFV1)
  succinate semialdehyde + NAD(+) + H2O = succinate + NADH + 2 H(+) [RHEA:13217]
